Anaplerotic Reactions in Lactobacillus ghanensis DSM 18630
Subsystem of EMBL GEMs Lactobacillus ghanensis DSM 18630, a genome-scale metabolic model of Lactobacillus ghanensis DSM 18630. It holds 4 reactions and 5 genes.
The model file names no subsystems; reactions are grouped by the subsystem or pathway that their identifiers have in BiGG, VMH, KEGG or MetaCyc, so a group may be only a fragment of its pathway.

- L-Malate + NAD+ => CO2 + NADH + Pyruvate in the cytosol. Malic enzyme (NAD) (EC 1.1.1.39), encoded by FC89_RS04395 [WP_057871338_1] or FC89_RS04495 [WP_057871355_1] or FC89_RS12165 [WP_057872802_1].
- L-Malate + NADP+ => CO2 + NADPH + Pyruvate in the cytosol. Malic enzyme (NADP) (EC 1.1.1.40), encoded by FC89_RS04495 [WP_057871355_1].
- H2O + Diphosphate => H+ + 2 Phosphate in the cytosol. Inorganic diphosphatase (EC 3.6.1.1), encoded by FC89_RS01350 [WP_057870753_1] or FC89_RS10525 [WP_057872501_1].
- H2O + Inorganic triphosphate => H+ + Phosphate + Diphosphate in the cytosol. Inorganic triphosphatase (EC 3.6.1.25), encoded by FC89_RS10525 [WP_057872501_1].